Organism: Kingella oralis ATCC 51147. Proteins placed by automatic annotation (unreviewed entries).

Sub-pathway: D-ribose 5-phosphate from D-ribulose 5-phosphate (non-oxidative stage)
Step 1 of 1: ribose-5-phosphate isomerase (EC 5.3.1.6). Genes: rpiA (GCWU000324_00010, C4GEC8)
  aldehydo-D-ribose 5-phosphate = D-ribulose 5-phosphate [RHEA:14657]

Sub-pathway: D-glyceraldehyde 3-phosphate and beta-D-fructose 6-phosphate from D-ribose 5-phosphate and D-xylulose 5-phosphate (non-oxidative stage)
Step 2 of 3: transaldolase (EC 2.2.1.2). Genes: tal (GCWU000324_02370, C4GJZ6)
  D-sedoheptulose 7-phosphate + D-glyceraldehyde 3-phosphate = D-erythrose 4-phosphate + beta-D-fructose 6-phosphate [RHEA:17053]

Sub-pathway: D-ribulose 5-phosphate from D-glucose 6-phosphate (oxidative stage)
Step 1 of 3: glucose-6-phosphate dehydrogenase (NADP(+)) (EC 1.1.1.49); glucose-6-phosphate dehydrogenase [NAD(P)(+)] (EC 1.1.1.363). Genes: zwf (GCWU000324_03010, C4GMS4)
  D-glucose 6-phosphate + NADP(+) = 6-phospho-D-glucono-1,5-lactone + NADPH + H(+) [RHEA:15841]
Step 2 of 3: 6-phosphogluconolactonase (EC 3.1.1.31). Genes: pgl (GCWU000324_02828, C4GM95)
  6-phospho-D-glucono-1,5-lactone + H2O = 6-phospho-D-gluconate + H(+) [RHEA:12556]
Step 3 of 3: phosphogluconate dehydrogenase (NADP(+)-dependent, decarboxylating) (EC 1.1.1.44). Genes: gnd (GCWU000324_02778, C4GM46)
  6-phospho-D-gluconate + NADP(+) = D-ribulose 5-phosphate + CO2 + NADPH [RHEA:10116]

Pathway: pentose phosphate pathway (carbohydrate degradation) in Kingella oralis ATCC 51147.
